Pathway: Arginine and proline metabolism - Carica papaya (papaya)
KEGG pathway cpap00330
Organism: Carica papaya (papaya) (Eukaryotes > Plants > Eudicots > Papaya family)
Genes are placed on KEGG's reference pathway by orthology. The organism may not use every step.
Class: Metabolism > Amino acid metabolism

## Proline metabolism (module M00972, complete in this genome)
Step 1: L-Ornithine <=> L-Glutamate 5-semialdehyde. L-Ornithine + 2-Oxoglutarate <=> L-Glutamate 5-semialdehyde + L-Glutamate (R00667, EC 2.6.1.13). Catalysed by ornithine--oxo-acid transaminase: DELTA-OAT (110819646).
Step 2: L-Glutamate 5-semialdehyde <=> (S)-1-Pyrroline-5-carboxylate. L-Glutamate 5-semialdehyde <=> (S)-1-Pyrroline-5-carboxylate + H2O (R03314). Non-enzymatic.
Step 3: (S)-1-Pyrroline-5-carboxylate <=> L-Proline. L-Proline + NAD+ <=> (S)-1-Pyrroline-5-carboxylate + NADH + H+ (R01248, EC 1.5.1.2). Catalysed by pyrroline-5-carboxylate reductase: P5CR (110815249). Alternatively: L-Proline + NADP+ <=> (S)-1-Pyrroline-5-carboxylate + NADPH + H+ (R01251, EC 1.5.1.2). Catalysed by pyrroline-5-carboxylate reductase: P5CR.
Step 4: L-Proline => (S)-1-Pyrroline-5-carboxylate. L-Proline + Quinone <=> (S)-1-Pyrroline-5-carboxylate + Hydroquinone (R01253, EC 1.5.5.2). Catalysed by proline dehydrogenase: 110818760.

## Proline biosynthesis, glutamate => proline (module M00015, complete in this genome)
Step 1: L-Glutamate => L-Glutamyl 5-phosphate. ATP + L-Glutamate <=> ADP + L-Glutamyl 5-phosphate (R00239, EC 2.7.2.11). Catalysed by delta-1-pyrroline-5-carboxylate synthetase: P5CS1 (110822736).
Step 2: L-Glutamyl 5-phosphate => L-Glutamate 5-semialdehyde. L-Glutamate 5-semialdehyde + Orthophosphate + NADP+ <=> L-Glutamyl 5-phosphate + NADPH + H+ (R03313, EC 1.2.1.41). Catalysed by delta-1-pyrroline-5-carboxylate synthetase: P5CS1.
Step 3: L-Glutamate 5-semialdehyde <=> (S)-1-Pyrroline-5-carboxylate. L-Glutamate 5-semialdehyde <=> (S)-1-Pyrroline-5-carboxylate + H2O (R03314). Non-enzymatic.
Step 4: (S)-1-Pyrroline-5-carboxylate <=> L-Proline. Reaction R01251 (P5CR), as in step 3 of module M00972.

## Polyamine biosynthesis, arginine => agmatine => putrescine => spermidine (module M00133, partly present)
Step 1: L-Arginine => Agmatine. L-Arginine <=> Agmatine + CO2 (R00566, EC 4.1.1.19). Catalysed by arginine decarboxylase: ADC2 (110808181).
Step 2: Agmatine => Putrescine. Reaction R01157. No gene is listed for this step.
Step 3: New starting compound: S-Adenosyl-L-methionine => S-Adenosylmethioninamine. S-Adenosyl-L-methionine + H+ <=> S-Adenosylmethioninamine + CO2 (R00178, EC 4.1.1.50). Catalysed by S-adenosylmethionine decarboxylase: 110813022, 110814610, 110817772, BUD2 (110819950).
Step 4: S-Adenosylmethioninamine + Putrescine => Spermidine. S-Adenosylmethioninamine + Putrescine <=> 5'-Methylthioadenosine + Spermidine (R01920, EC 2.5.1.16). Catalysed by spermidine synthase: SPDS3 (110823241).

## Further reactions
  N4-Acetylaminobutanal => 4-Acetamidobutanoate. N4-Acetylaminobutanal + NAD+ + H2O <=> 4-Acetamidobutanoate + NADH + H+ (R05050, EC 1.2.1.3). Catalysed by aldehyde dehydrogenase (NAD+): ALDH2B4 (110809363), 110811870, 110813141, ALDH3H1 (110813549), ALDH22A1 (110821535), ALDH3F1 (110822516), 110826078; aldehyde dehydrogenase family 7 member A1: ALDH7B4 (110818468).
  L-Glutamate 5-semialdehyde => L-Glutamate. L-Glutamate 5-semialdehyde + NADP+ + H2O <=> L-Glutamate + NADPH + H+ (R13148, EC 1.2.1.88). Catalysed by 1-pyrroline-5-carboxylate dehydrogenase: ALDH12A1 (110819720).
  L-Arginine => L-Ornithine. L-Arginine + H2O <=> L-Ornithine + Urea (R00551, EC 3.5.3.1). Catalysed by arginase: ARGAH1 (110808369).
  L-Arginine => N(omega)-Hydroxyarginine. L-Arginine + Oxygen + NADPH + H+ <=> N(omega)-Hydroxyarginine + NADP+ + H2O (R00558, EC 1.14.13.39). Catalysed by nitric oxide-associated protein 1, plant: NOA1 (110823388).
  N(omega)-Hydroxyarginine => Nitric oxide. NADPH + 2 N(omega)-Hydroxyarginine + 2 Oxygen + H+ <=> NADP+ + 2 Nitric oxide + 2 L-Citrulline + 2 H2O (R00111, EC 1.14.13.39). Catalysed by nitric oxide-associated protein 1, plant: NOA1.
  4-Guanidinobutanamide => 4-Guanidinobutanoate. 4-Guanidinobutanamide + H2O <=> 4-Guanidinobutanoate + Ammonia (R03180, EC 3.5.1.4). Catalysed by amidase: AMI1 (110815503), 110816593, 110816594.
  N-Carbamoylputrescine => Putrescine. N-Carbamoylputrescine + H2O <=> Putrescine + CO2 + Ammonia (R01152, EC 3.5.1.53). Catalysed by N-carbamoylputrescine amidase: 110806857.
  4-Aminobutyraldehyde => 4-Aminobutanoate. 4-Aminobutyraldehyde + NADP+ + H2O <=> 4-Aminobutanoate + NADPH + H+ (R01986, EC 1.2.1.3). Catalysed by aldehyde dehydrogenase (NAD+): ALDH2B4, 110811870, 110813141, ALDH3H1, ALDH22A1, ALDH3F1, 110826078; aldehyde dehydrogenase family 7 member A1: ALDH7B4.
  4-Aminobutyraldehyde => 4-Aminobutanoate. 4-Aminobutyraldehyde + NAD+ + H2O <=> 4-Aminobutanoate + NADH + H+ (R02549, EC 1.2.1.3). Catalysed by aldehyde dehydrogenase (NAD+): ALDH2B4, 110811870, 110813141, ALDH3H1, ALDH22A1, ALDH3F1, 110826078; aldehyde dehydrogenase family 7 member A1: ALDH7B4.
  Spermidine => 4-Aminobutyraldehyde. Spermidine + Oxygen + H2O <=> 1,3-Diaminopropane + 4-Aminobutyraldehyde + Hydrogen peroxide (R01914, EC 1.5.3.14). Catalysed by polyamine oxidase: 110809327.
  Spermine => Spermidine. Spermine + Oxygen + H2O <=> Spermidine + 3-Aminopropanal + Hydrogen peroxide (R09076, EC 1.5.3.16, 1.5.3.17). Catalysed by spermine oxidase: PAO5 (110813842); polyamine oxidase: 110809327; polyamine oxidase: 110815049, PAO4 (110815461).
  Spermidine => Putrescine. Spermidine + Oxygen + H2O <=> Putrescine + 3-Aminopropanal + Hydrogen peroxide (R09077, EC 1.5.3.17). Catalysed by polyamine oxidase: 110815049, PAO4.
  L-Glutamate 5-semialdehyde => L-Glutamate. L-Glutamate 5-semialdehyde + NAD+ + H2O <=> L-Glutamate + NADH + H+ (R00245, EC 1.2.1.88). Catalysed by 1-pyrroline-5-carboxylate dehydrogenase: ALDH12A1.
  (S)-1-Pyrroline-5-carboxylate => L-Glutamate. (S)-1-Pyrroline-5-carboxylate + NAD+ + 2 H2O <=> L-Glutamate + NADH + H+ (R00707, EC 1.2.1.88). Catalysed by 1-pyrroline-5-carboxylate dehydrogenase: ALDH12A1.
  L-Proline => Hydroxyproline. L-Proline + 2-Oxoglutarate + Oxygen <=> Hydroxyproline + Succinate + CO2 (R01252, EC 1.14.11.2). Catalysed by prolyl 4-hydroxylase: 110806687, 110810376, 110814996, 110818061, 110819967, 110820207, 110822375, 110822477.
  L-1-Pyrroline-3-hydroxy-5-carboxylate => Hydroxyproline. Hydroxyproline + NAD+ <=> L-1-Pyrroline-3-hydroxy-5-carboxylate + NADH + H+ (R03291, EC 1.5.1.2). Catalysed by pyrroline-5-carboxylate reductase: P5CR.
  L-1-Pyrroline-3-hydroxy-5-carboxylate => Hydroxyproline. Hydroxyproline + NADP+ <=> L-1-Pyrroline-3-hydroxy-5-carboxylate + NADPH + H+ (R03293, EC 1.5.1.2). Catalysed by pyrroline-5-carboxylate reductase: P5CR.
  L-4-Hydroxyglutamate semialdehyde => L-erythro-4-Hydroxyglutamate. L-erythro-4-Hydroxyglutamate + NADH + H+ <=> L-4-Hydroxyglutamate semialdehyde + NAD+ + H2O (R05051, EC 1.2.1.88). Catalysed by 1-pyrroline-5-carboxylate dehydrogenase: ALDH12A1.
  L-erythro-4-Hydroxyglutamate => (4R)-4-Hydroxy-2-oxoglutarate. L-erythro-4-Hydroxyglutamate + 2-Oxoglutarate <=> (4R)-4-Hydroxy-2-oxoglutarate + L-Glutamate (R05052, EC 2.6.1.1). Catalysed by aspartate aminotransferase, chloroplastic: ASP5 (110820879); aspartate aminotransferase, cytoplasmic: ASP3 (110812471); aspartate aminotransferase, mitochondrial: 110811613, ASP1 (110814752).
  L-1-Pyrroline-3-hydroxy-5-carboxylate => L-erythro-4-Hydroxyglutamate. L-1-Pyrroline-3-hydroxy-5-carboxylate + NAD+ + 2 H2O <=> L-erythro-4-Hydroxyglutamate + NADH + H+ (R04444, EC 1.2.1.88). Catalysed by 1-pyrroline-5-carboxylate dehydrogenase: ALDH12A1.
  L-1-Pyrroline-3-hydroxy-5-carboxylate => L-erythro-4-Hydroxyglutamate. L-1-Pyrroline-3-hydroxy-5-carboxylate + NADP+ + 2 H2O <=> L-erythro-4-Hydroxyglutamate + NADPH + H+ (R04445, EC 1.2.1.88). Catalysed by 1-pyrroline-5-carboxylate dehydrogenase: ALDH12A1.
  1-Pyrroline-2-carboxylate => L-Proline. L-Proline + NAD+ <=> 1-Pyrroline-2-carboxylate + NADH + H+ (R01246, EC 1.5.1.1). Catalysed by 1-piperideine-2-carboxylate/1-pyrroline-2-carboxylate reductase [NAD(P)H]: 110810323.
  1-Pyrroline-2-carboxylate => L-Proline. L-Proline + NADP+ <=> 1-Pyrroline-2-carboxylate + NADPH + H+ (R01249, EC 1.5.1.1). Catalysed by 1-piperideine-2-carboxylate/1-pyrroline-2-carboxylate reductase [NAD(P)H]: 110810323.
  Peptide => L-Proline. Peptide + H2O <=> L-Proline + Peptide (R00135, EC 3.4.11.5). Catalysed by proline iminopeptidase: PIP (110819010).

## Modules complete in this genome
  Proline biosynthesis, glutamate => proline (M00015)
  Proline degradation, proline => glutamate (M00970)
  Proline metabolism (M00972)
